Organism: Allobosea psychrotolerans. Proteins placed by automatic annotation (unreviewed entries).

Sub-pathway: UDP from UMP (UMPK route)
Step 1 of 1: UMP kinase (EC 2.7.4.22). Genes: pyrH (CYD53_102257, A0A2S4ML26)
  UMP + ATP = UDP + ADP [RHEA:24400]

Sub-pathway: CTP from UDP
Step 2 of 2: CTP synthase (glutamine hydrolyzing) (EC 6.3.4.2). Genes: CYD53_105161 (A0A2S4MCM7)
  UTP + L-glutamine + ATP + H2O = CTP + L-glutamate + ADP + phosphate + 2 H(+) [RHEA:26426]
Step 2 of 2: CTP synthase (glutamine hydrolyzing) (EC 6.3.4.2). Genes: pyrG (CYD53_102230, A0A2S4MKM8)
  UTP + L-glutamine + ATP + H2O = CTP + L-glutamate + ADP + phosphate + 2 H(+) [RHEA:26426]
  L-glutamine + H2O = L-glutamate + NH4(+) [RHEA:15889]
  UTP + NH4(+) + ATP = CTP + ADP + phosphate + 2 H(+) [RHEA:16597]

Pathway: CTP biosynthesis via de novo pathway (pyrimidine metabolism) in Allobosea psychrotolerans.
